Tyrosine, Tryptophan, and Phenylalanine Metabolism in Desulfocarbo indianensis SCBM
Subsystem of EMBL GEMs Desulfocarbo indianensis SCBM, a genome-scale metabolic model of Desulfocarbo indianensis SCBM. It holds 22 reactions and 29 genes.
The model file names no subsystems; reactions are grouped by the subsystem or pathway that their identifiers have in BiGG, VMH, KEGG or MetaCyc, so a group may be only a fragment of its pathway.

1. 3-deoxy-D-arabino-heptulosonate 7-phosphate synthetase, EC 2.5.1.54
   D-Erythrose 4-phosphate + H2O + Phosphoenolpyruvate -> 2-Dehydro-3-deoxy-D-arabino-heptonate 7-phosphate + Phosphate  (cytosol)
   Genes: WP_049676034.1 or WP_082205519.1

2. 3-dehydroquinate synthase, EC 4.2.3.4
   2-Dehydro-3-deoxy-D-arabino-heptonate 7-phosphate -> 3-Dehydroquinate + Phosphate  (cytosol)
   Genes: WP_049676031.1

3. 3-dehydroquinate dehydratase, irreversible, EC 4.2.1.10
   3-Dehydroquinate -> 3-Dehydroshikimate + H2O  (cytosol)
   Genes: WP_049676029.1 or WP_049676309.1

4. Shikimate dehydrogenase, EC 1.1.1.282
   3-Dehydroshikimate + H+ + Nicotinamide adenine dinucleotide phosphate - reduced <-> Nicotinamide adenine dinucleotide phosphate + Shikimate  (cytosol)
   Genes: WP_049676032.1

5. Shikimate kinase, EC 2.7.1.71
   ATP + Shikimate -> ADP + H+ + Shikimate 5-phosphate  (cytosol)
   Genes: WP_049676031.1

6. 3-phosphoshikimate 1-carboxyvinyltransferase, EC 2.5.1.19
   Phosphoenolpyruvate + Shikimate 5-phosphate <-> 5-O-(1-Carboxyvinyl)-3-phosphoshikimate + Phosphate  (cytosol)
   Genes: WP_049676033.1

7. Chorismate synthase, EC 4.2.3.5
   5-O-(1-Carboxyvinyl)-3-phosphoshikimate -> Chorismate + Phosphate  (cytosol)
   Genes: WP_049676030.1

8. Anthranilate synthase, EC 4.1.3.27
   Chorismate + L-Glutamine -> Anthranilate + L-Glutamate + H+ + Pyruvate  (cytosol)
   Genes: WP_049676035.1 or WP_049676036.1 or (WP_049676035.1 and WP_049676036.1)

9. Anthranilate phosphoribosyltransferase, EC 2.4.2.18
   Anthranilate + 5-Phospho-alpha-D-ribose 1-diphosphate -> Diphosphate + N-(5-Phospho-D-ribosyl)anthranilate  (cytosol)
   Genes: WP_049676027.1 or WP_049676035.1 or WP_049676036.1

10. Phosphoribosylanthranilate isomerase (irreversible), EC 5.3.1.24
   N-(5-Phospho-D-ribosyl)anthranilate -> 1-(2-Carboxyphenylamino)-1-deoxy-D-ribulose 5-phosphate  (cytosol)
   Genes: WP_049676026.1

11. Indole-3-glycerol-phosphate synthase, EC 4.1.1.48
   1-(2-Carboxyphenylamino)-1-deoxy-D-ribulose 5-phosphate + H+ -> C'-(3-Indolyl)-glycerol 3-phosphate + CO2 + H2O  (cytosol)
   Genes: WP_082205477.1

12. Tryptophan synthase (indoleglycerol phosphate), EC 4.2.1.20
   C'-(3-Indolyl)-glycerol 3-phosphate + L-Serine -> Glyceraldehyde 3-phosphate + H2O + L-Tryptophan  (cytosol)
   Genes: (WP_049673221.1 and WP_049676024.1) or (WP_049676024.1 and WP_049676025.1)

13. Tryptophan synthase (indoleglycerol phosphate), EC 4.2.1.20
   C'-(3-Indolyl)-glycerol 3-phosphate -> Glyceraldehyde 3-phosphate + Indole  (cytosol)
   Genes: WP_049676024.1

14. Tryptophan synthase (indole), EC 4.2.1.20
   Indole + L-Serine -> H2O + L-Tryptophan  (cytosol)
   Genes: WP_049673221.1 or WP_049676025.1

15. Phenylalanine transaminase, EC 2.6.1.9
   2-Oxoglutarate + L-Phenylalanine <-> L-Glutamate + Phenylpyruvate  (cytosol)
   Genes: WP_049674469.1 or WP_049675111.1 or WP_049675683.1 or WP_049676052.1 or WP_049676248.1

16. Tyrosine transaminase, EC 2.6.1.1, 2.6.1.5, 2.6.1.57
   2-Oxoglutarate + L-Tyrosine <-> 3-(4-Hydroxyphenyl)pyruvate + L-Glutamate  (cytosol)
   Genes: WP_049674469.1 or WP_049675111.1 or WP_049675683.1 or WP_049676052.1 or WP_049676248.1

17. Indolepyruvate ferredoxin oxidoreductase (hydroxyphenylpyvurate)
   3-(4-Hydroxyphenyl)pyruvate + Coenzyme A + Ferredoxin (oxidized form 4:2) <-> CO2 + H+ + 4 Hydroxyphenylacetyl CoA C29H42N7O18P3S + Ferredoxin (reduced form 4:2)  (cytosol)
   Genes: (WP_053111476.1 and WP_082205383.1) or (WP_049676723.1 and WP_049676724.1 and WP_049676880.1 and WP_049676881.1)

18. Indolepyruvate ferredoxin oxidoreductase (phenylpyvurate)
   Coenzyme A + Phenylpyruvate + Ferredoxin (oxidized form 4:2) <-> CO2 + H+ + Phenylacetyl-CoA + Ferredoxin (reduced form 4:2)  (cytosol)
   Genes: (WP_053111476.1 and WP_082205383.1) or (WP_049676723.1 and WP_049676724.1 and WP_049676880.1 and WP_049676881.1)

19. Indolepyruvate ferredoxin oxidoreductase
   Coenzyme A + Indolepyruvate + Ferredoxin (oxidized form 4:2) <-> CO2 + H+ + Ferredoxin (reduced form 4:2) + S-2-(indol-3-yl)acetyl-CoA  (cytosol)
   Genes: (WP_053111476.1 and WP_082205383.1) or (WP_049676723.1 and WP_049676724.1 and WP_049676880.1 and WP_049676881.1)

20. Chorismate mutase, EC 5.4.99.5
   Chorismate -> Prephenate  (cytosol)
   Genes: WP_049676028.1 or WP_053111505.1 or WP_082205519.1

21. Prephenate dehydrogenase, EC 1.3.1.12
   Nicotinamide adenine dinucleotide + Prephenate -> 3-(4-Hydroxyphenyl)pyruvate + CO2 + Nicotinamide adenine dinucleotide - reduced  (cytosol)
   Genes: WP_049676028.1

22. Prephenate dehydratase, EC 4.2.1.91
   H+ + Prephenate -> CO2 + H2O + Phenylpyruvate  (cytosol)
   Genes: WP_053111505.1

Genes: WP_049676027.1, WP_049676035.1, WP_049676036.1, WP_049676028.1, WP_053111505.1, WP_082205519.1, WP_049676030.1, WP_049676034.1, WP_049676031.1, WP_049676029.1, WP_049676309.1, WP_082205477.1, WP_053111476.1, WP_082205383.1, WP_049676723.1, WP_049676724.1, WP_049676880.1, WP_049676881.1, WP_049674469.1, WP_049675111.1, WP_049675683.1, WP_049676052.1, WP_049676248.1, WP_049676026.1, WP_049676033.1, WP_049676032.1, WP_049673221.1, WP_049676024.1, WP_049676025.1